A KEGG organism pathway
Organism: Actinoalloteichus hoggarensis (Prokaryotes > Bacteria > Actinomycetota > Actinoalloteichus)
Genes are placed on KEGG's reference pathway by orthology. The organism may not use every step.

Reactions:
Cholesterol => Cholest-4-en-3-one. Cholesterol + Oxygen <=> Cholest-4-en-3-one + Hydrogen peroxide (R01459, EC 1.1.3.6). Catalysed by cholesterol oxidase: choD (AHOG_10280).
3-Hydroxy-9,10-secoandrosta-1,3,5(10)-triene-9,17-dione => 3,4-Dihydroxy-9,10-secoandrosta-1,3,5(10)-triene-9,17-dione. 3-Hydroxy-9,10-secoandrosta-1,3,5(10)-triene-9,17-dione + Reduced FMN + Oxygen <=> 3,4-Dihydroxy-9,10-secoandrosta-1,3,5(10)-triene-9,17-dione + FMN + H2O (R09819, EC 1.14.14.12). Catalysed by 3-hydroxy-9,10-secoandrosta-1,3,5(10)-triene-9,17-dione monooxygenase: hsaA1 (AHOG_16455).

Name of this pathway: Steroid degradation - Actinoalloteichus hoggarensis
KEGG pathway ahg00984
Class: Metabolism > Xenobiotics biodegradation and metabolism
